Endocytosis - Agrilus planipennis (emerald ash borer)
KEGG pathway apln04144
Organism: Agrilus planipennis (emerald ash borer) (Eukaryotes > Animals > Insects > Coleoptera)
The steps and any description are KEGG's general ones. This genome's genes are matched to them by orthology.
Class: Cellular Processes > Transport and catabolism

## Interactions and regulation (reference wiring, genes placed by orthology)
Key: -> activation, -| inhibition, => induced expression, =| repressed expression, --- binding, -+- dissociation, ..> indirect effect, -/- lost interaction, ... state change.
108735178 [TGFBR1]/108735176 [TGFBR1] phosphorylates 108742511 [SMAD3]
the complex of EndoA/EndoB + Cbl --- Egfr/112904058 [EGFR]/108740541 [FGFR3]
the complex of lqf + Eps-15 --- Egfr/112904058 [EGFR]/108740541 [FGFR3]
Cbl group (Cbl, Traf6, elgi, Smurf, Su(dx), 108743556 [NEDD4]) ubiquitinates Egfr/112904058 [EGFR]/108740541 [FGFR3]
Vps45 --- 112905263 [RBSN]/108733198 [RBSN]
112905263 [RBSN]/108733198 [RBSN] --- 108735251 [EHD1]
108735251 [EHD1] --- Rip11
Rip11 --- Rab11
Vps60 --- Vps4/108736430 [VPS4]
Vps4/108736430 [VPS4] --- Vta1
108740129 [CHMP7] --- shrb
shrb --- ALiX
Chmp1 --- the complex of Vps4/108736430 [VPS4] + Vta1; Vps2/CHMP2B
Hrs --- Stam
112904158 [FAM125]/108733429 [FAM125] --- ALiX

## Genes
Arf51F (108733786): ADP-ribosylation factor 6 [K07941]
PIP4K (108744078): phosphatidylinositol 5-phosphate 4-kinase type-2 alpha isoform X1 [K00889; EC 2.7.1.68]
108732388: LOW QUALITY PROTEIN: phosphatidylinositol 4-phosphate 5-kinase type-1 alpha [K00889; EC 2.7.1.68]
112905964: phosphatidylinositol 4-phosphate 5-kinase type-1 alpha-like [K00889; EC 2.7.1.68]
108741102: LOW QUALITY PROTEIN: phospholipase D2 [K01115; EC 3.1.4.4]
108733951: dynamin [K01528; EC 3.6.5.5]
Chc (108737951): clathrin heavy chain [K04646]
AP-2alpha (108735779): AP-2 complex subunit alpha [K11824]
AP-2mu (108744568): AP-2 complex subunit mu [K11826]
112905934: AP-2 complex subunit sigma [K11827]
108742841: AP-2 complex subunit sigma [K11827]
108735178: TGF-beta receptor type-1-like [K04674; EC 2.7.11.30]
108735176: TGF-beta receptor type-1-like isoform X1 [K04674; EC 2.7.11.30]
Sara (108744862): zinc finger FYVE domain-containing protein 9 isoform X1 [K04679]
108742511: mothers against decapentaplegic homolog 3 [K23605]
Egfr (108735607): epidermal growth factor receptor isoform X1 [K04361; EC 2.7.10.1]
112904058: epidermal growth factor receptor-like [K04361; EC 2.7.10.1]
108740541: fibroblast growth factor receptor homolog 1 isoform X1 [K05094; EC 2.7.10.1]
Cbl (108735347): E3 ubiquitin-protein ligase CBL-B [K04707; EC 2.3.2.27]
EndoA (108743114): endophilin-A isoform X1 [K11247]
EndoB (108734778): endophilin-B1 isoform X1 [K11248]
108736322: myc box-dependent-interacting protein 1 isoform X1 [K12562]
lqf (108737258): epsin-2 isoform X1 [K12471]
Eps-15 (108732385): epidermal growth factor receptor substrate 15-like 1 isoform X1 [K12472]
108741600: protein spartin-like [K19366]
108741608: protein spartin [K19366]
108743556: E3 ubiquitin-protein ligase Nedd-4 isoform X1 [K10591; EC 2.3.2.26]
Traf6 (108733106): TNF receptor-associated factor 6 [K03175; EC 2.3.2.27]
elgi (108734023): E3 ubiquitin-protein ligase NRDP1 [K11981; EC 2.3.2.27]
Smurf (108744129): E3 ubiquitin-protein ligase SMURF2 [K04678; EC 2.3.2.26]
Su(dx) (108736596): E3 ubiquitin-protein ligase Su(dx) [K05633; EC 2.3.2.26]
108736224: low density lipoprotein receptor adapter protein 1-B [K12474]
112904415: protein disabled-like [K12475]
108742781: protein disabled [K12475]
Gprk1 (108732559): G protein-coupled receptor kinase 1 [K00910; EC 2.7.11.15]
Gprk2 (108745270): G protein-coupled receptor kinase 2 isoform X1 [K08291; EC 2.7.11.16]
krz (108743473): beta-arrestin-1 [K04439]
108733689: LOW QUALITY PROTEIN: neural Wiskott-Aldrich syndrome protein [K23612]
112904340: neural Wiskott-Aldrich syndrome protein-like [K23612]
Arp2 (108744708): actin-related protein 2 isoform X2 [K17260]
Arp3 (108741564): actin-related protein 3 [K18584]
Arpc1 (108744270): actin-related protein 2/3 complex subunit 1A [K05757]
Arpc2 (108740033): probable actin-related protein 2/3 complex subunit 2 [K05758]
Arpc3A (108739320): actin-related protein 2/3 complex subunit 3 [K05756]
Arpc4 (108739310): actin-related protein 2/3 complex subunit 4 [K05755]
Arpc5 (108736990): actin-related protein 2/3 complex subunit 5 [K05754]
108737945: heat shock 70 kDa protein II-like [K03283]
Hsc70-4 (108740263): heat shock 70 kDa protein cognate 4 [K03283]
108741798: major heat shock 70 kDa protein Ba [K03283]
108745114: heat shock protein 70 A1 [K03283]
108735078: major heat shock 70 kDa protein Ba-like [K03283]
SWIP (108739279): WASH complex subunit 4 [K18465]
Strump (108743385): LOW QUALITY PROTEIN: WASH complex subunit 5 [K18464]
FAM21 (108734542): WASH complex subunit 2 isoform X1 [K18462]
wash (108734176): WASH complex subunit 1 [K18461]
CCDC53 (108739350): WASH complex subunit 3 [K18463]
cpa (108743190): F-actin-capping protein subunit alpha [K10364]
cpb (108732596): F-actin-capping protein subunit beta [K10365]
Vps29 (108742939): vacuolar protein sorting-associated protein 29 [K18467]
Vps26 (108739309): vacuolar protein sorting-associated protein 26B-like [K18466]
Vps35 (108739757): vacuolar protein sorting-associated protein 35 [K18468]
108734309: sorting nexin-12 [K17918]
112903911: sorting nexin-12-like [K17918]
108735160: STAM-binding protein-like A [K11866; EC 3.4.19.12]
Rab7 (108744938): ras-related protein Rab-7a [K07897; EC 3.6.5.2]
Hrs (108736167): hepatocyte growth factor-regulated tyrosine kinase substrate [K12182]
Stam (108741159): signal transducing adapter molecule 1 isoform X1 [K04705]
TSG101 (108734069): tumor susceptibility gene 101 protein isoform X1 [K12183]
112904158: multivesicular body subunit 12B-like [K12186]
108733429: multivesicular body subunit 12B [K12186]
Vps28 (108736925): vacuolar protein sorting-associated protein 28 homolog [K12184]
112905153: vacuolar protein sorting-associated protein 37A-like [K12185]
108732863: vacuolar protein sorting-associated protein 37A isoform X1 [K12185]
Vps37B (108744717): vacuolar protein sorting-associated protein 37B [K12185]
lsn (108741123): vacuolar-sorting protein SNF8 [K12188]
Vps36 (108744774): vacuolar protein-sorting-associated protein 36 [K12190]
Vps25 (108743279): vacuolar protein-sorting-associated protein 25 [K12189]
Vps20 (108732651): charged multivesicular body protein 6-A [K12195]
shrb (108738885): charged multivesicular body protein 4c [K12194]
Vps24 (108734248): charged multivesicular body protein 3 [K12193]
Vps2 (108741111): charged multivesicular body protein 2a [K12191]
CHMP2B (108735987): charged multivesicular body protein 2b [K12192]
108740129: charged multivesicular body protein 7 isoform X1 [K15053]
108736430: vacuolar protein sorting-associated protein 4 [K12196]
Vps4 (108744212): vacuolar protein sorting-associated protein 4B [K12196]
Vta1 (108732959): vacuolar protein sorting-associated protein VTA1 homolog [K12199]
Chmp1 (108734138): charged multivesicular body protein 1b [K12197]
Vps60 (108734734): charged multivesicular body protein 5 [K12198]
108740597: IST1 homolog [K19476]
ALiX (108741087): programmed cell death 6-interacting protein [K12200]
108741537: maspardin-like [K19367]
108742039: sorting nexin-2 [K17917]
Snx6 (108741177): sorting nexin-6 [K17920]
Src64B (108732445): tyrosine-protein kinase Src64B [K05704; EC 2.7.10.2]
Rho1 (108735442): ras-like GTP-binding protein Rho1 [K04513]
Rab5 (108742540): ras-related protein Rab-5B [K07888]
108740038: rab GTPase-binding effector protein 1 isoform X1 [K12480]
112905263: rabenosyn-5-like isoform X1 [K12481]
108733198: rabenosyn-5 [K12481]
108740998: RUN and FYVE domain-containing protein 2 isoform X1 [K12482]
108735251: EH domain-containing protein 3 [K12483]
Vps45 (108743380): vacuolar protein sorting-associated protein 45 [K12479]
108734656: sorting nexin-4 [K17919]
108744707: ras-related protein Rab-10 [K07903]
112904526: ras-related protein Rab-10-like [K07903]
112905584: ras-related protein Rab-35-like [K07876]
112905585: ras-related protein Rab-35-like [K07876]
108744570: ras-related protein Rab-35 [K07876]
Rab11 (108735648): ras-related protein Rab-11A [K07904]
Rip11 (108738250): rab11 family-interacting protein 2 [K12484]
Khc (108737672): kinesin heavy chain [K10396; EC 5.6.1.3]
108743528: rab11 family-interacting protein 4B-like isoform X2 [K12485]
baz (108742985): partitioning defective 3 homolog isoform X1 [K04237]
par-6 (108738272): partitioning defective 6 homolog beta [K06093]
aPKC (108742358): atypical protein kinase C isoform X1 [K06069; EC 2.7.11.13]
Cdc42 (108733720): cdc42 homolog [K04393]
108732381: stromal membrane-associated protein 1-like [K12486]
Git (108739929): ARF GTPase-activating protein GIT2 [K12487]
Asap (108738185): arfGAP with SH3 domain, ANK repeat and PH domain-containing protein isoform X1 [K12488]
CenB1A (108742959): arf-GAP with coiled-coil, ANK repeat and PH domain-containing protein 2 [K12489]
108741628: centaurin-gamma-1A isoform X1 [K12491]
ArfGAP1 (108735534): ADP-ribosylation factor GTPase-activating protein 1 isoform X1 [K12492]
ArfGAP3 (108738012): ADP-ribosylation factor GTPase-activating protein 2 isoform X1 [K12493]
Efa6 (108735145): exchange factor for Arf-6 [K12494]
siz (108739901): IQ motif and SEC7 domain-containing protein 1 isoform X2 [K12495]
108743124: cytohesin-1 isoform X1 [K18441]
112903864: cytohesin-1-like [K18441]
108743129: cytohesin-1-like [K18441]
Sec71 (108745169): brefeldin A-inhibited guanine nucleotide-exchange protein 1 [K18442]
108741854: Golgi-specific brefeldin A-resistance guanine nucleotide exchange factor 1 [K18443]
Arf79F (108733609): ADP-ribosylation factor 1 [K07937]
108736932: ADP-ribosylation factor 4-like [K07939]
Arf102F (108741277): ADP-ribosylation factor 2 [K07939]
